# Purine metabolism - Segatella oris
KEGG pathway poc00230
Organism: Segatella oris (Prokaryotes > Bacteria > Bacteroidota > Segatella)
The steps and any description are KEGG's general ones. This genome's genes are matched to them by orthology.
Class: Metabolism > Nucleotide metabolism

De novo purine biosynthesis, PRPP + glutamine => IMP (module M00048, partly present):
(1) 5-Phospho-alpha-D-ribose 1-diphosphate + L-Glutamine => 5-Phosphoribosylamine. 5-Phosphoribosylamine + Diphosphate + L-Glutamate <=> L-Glutamine + 5-Phospho-alpha-D-ribose 1-diphosphate + H2O (R01072, EC 2.4.2.14). Catalysed by amidophosphoribosyltransferase: purF (NCTC13071_01780).
(2) 5-Phosphoribosylamine => 5'-Phosphoribosylglycinamide. ATP + 5-Phosphoribosylamine + Glycine <=> ADP + Orthophosphate + 5'-Phosphoribosylglycinamide (R04144, EC 6.3.4.13). Catalysed by phosphoribosylamine---glycine ligase: purD (NCTC13071_02065).
(3) 5'-Phosphoribosylglycinamide => 5'-Phosphoribosyl-N-formylglycinamide. Formate + ATP + 5'-Phosphoribosylglycinamide <=> ADP + Orthophosphate + 5'-Phosphoribosyl-N-formylglycinamide (R06974, EC 6.3.1.21). Catalysed by phosphoribosylglycinamide formyltransferase 2: purT (NCTC13071_02193).
(4) 5'-Phosphoribosyl-N-formylglycinamide => 2-(Formamido)-N1-(5'-phosphoribosyl)acetamidine. ATP + 5'-Phosphoribosyl-N-formylglycinamide + L-Glutamine + H2O <=> ADP + Orthophosphate + 2-(Formamido)-N1-(5'-phosphoribosyl)acetamidine + L-Glutamate (R04463, EC 6.3.5.3). Catalysed by phosphoribosylformylglycinamidine synthase: purL (NCTC13071_02714).
(5) 2-(Formamido)-N1-(5'-phosphoribosyl)acetamidine => Aminoimidazole ribotide. ATP + 2-(Formamido)-N1-(5'-phosphoribosyl)acetamidine <=> ADP + Orthophosphate + Aminoimidazole ribotide (R04208, EC 6.3.3.1). Catalysed by phosphoribosylformylglycinamidine cyclo-ligase: purM (NCTC13071_01453).
(6) Aminoimidazole ribotide => 5-Carboxyamino-1-(5-phospho-D-ribosyl)imidazole. Reaction R07404. No gene is listed for this step.
(7) 5-Carboxyamino-1-(5-phospho-D-ribosyl)imidazole <=> 1-(5-Phospho-D-ribosyl)-5-amino-4-imidazolecarboxylate (R07405, EC 5.4.99.18). Catalysed by 5-(carboxyamino)imidazole ribonucleotide mutase: purE (NCTC13071_00572).
(8) 1-(5-Phospho-D-ribosyl)-5-amino-4-imidazolecarboxylate <=> 1-(5'-Phosphoribosyl)-5-amino-4-(N-succinocarboxamide)-imidazole. ATP + 1-(5-Phospho-D-ribosyl)-5-amino-4-imidazolecarboxylate + L-Aspartate <=> ADP + Orthophosphate + 1-(5'-Phosphoribosyl)-5-amino-4-(N-succinocarboxamide)-imidazole (R04591, EC 6.3.2.6). Catalysed by phosphoribosylaminoimidazole-succinocarboxamide synthase: purC (NCTC13071_01450).
(9) 1-(5'-Phosphoribosyl)-5-amino-4-(N-succinocarboxamide)-imidazole <=> 1-(5'-Phosphoribosyl)-5-amino-4-imidazolecarboxamide. 1-(5'-Phosphoribosyl)-5-amino-4-(N-succinocarboxamide)-imidazole <=> Fumarate + 1-(5'-Phosphoribosyl)-5-amino-4-imidazolecarboxamide (R04559, EC 4.3.2.2). Catalysed by adenylosuccinate lyase: purB (NCTC13071_00309).
(10) 1-(5'-Phosphoribosyl)-5-amino-4-imidazolecarboxamide => 1-(5'-Phosphoribosyl)-5-formamido-4-imidazolecarboxamide. 10-Formyltetrahydrofolate + 1-(5'-Phosphoribosyl)-5-amino-4-imidazolecarboxamide <=> Tetrahydrofolate + 1-(5'-Phosphoribosyl)-5-formamido-4-imidazolecarboxamide (R04560, EC 2.1.2.3). Catalysed by phosphoribosylaminoimidazolecarboxamide formyltransferase / IMP cyclohydrolase: purH_2 (NCTC13071_02339).
(11) 1-(5'-Phosphoribosyl)-5-formamido-4-imidazolecarboxamide <=> IMP. IMP + H2O <=> 1-(5'-Phosphoribosyl)-5-formamido-4-imidazolecarboxamide (R01127, EC 3.5.4.10). Catalysed by phosphoribosylaminoimidazolecarboxamide formyltransferase / IMP cyclohydrolase: purH_2.

Guanine ribonucleotide biosynthesis, IMP => GDP,GTP (module M00050, partly present):
(1) IMP => Xanthosine 5'-phosphate. IMP + NAD+ + H2O <=> Xanthosine 5'-phosphate + NADH + H+ (R01130, EC 1.1.1.205). Catalysed by IMP dehydrogenase: guaB (NCTC13071_00691).
(2) Xanthosine 5'-phosphate => GMP. ATP + Xanthosine 5'-phosphate + Ammonia <=> AMP + Diphosphate + GMP (R01230, EC 6.3.5.2). Catalysed by GMP synthase (glutamine-hydrolysing): guaA (NCTC13071_01941). Alternatively: ATP + Xanthosine 5'-phosphate + L-Glutamine + H2O <=> AMP + Diphosphate + GMP + L-Glutamate (R01231, EC 6.3.5.2). Catalysed by GMP synthase (glutamine-hydrolysing): guaA.
(3) GMP <=> GDP. ATP + GMP <=> ADP + GDP (R00332, EC 2.7.4.8). Catalysed by guanylate kinase: gmk (NCTC13071_00805).
(4) GDP <=> GTP. Reaction R00330. No gene is listed for this step.

Adenine ribonucleotide degradation, AMP => Urate (module M00958, partly present):
(1) AMP => IMP. Reaction R00181. No gene is listed for this step.
(2) IMP => Inosine. IMP + H2O <=> Inosine + Orthophosphate (R01126, EC 3.1.3.5). Catalysed by 5'-nucleotidase: yfkN_3 (NCTC13071_02344); 5'/3'-nucleotidase: surE (NCTC13071_00159).
(3) From the substrate of step 1: AMP => Adenosine. AMP + H2O <=> Adenosine + Orthophosphate (R00183, EC 3.1.3.5). Catalysed by 5'-nucleotidase: yfkN_3; 5'/3'-nucleotidase: surE.
(4) Adenosine => Inosine. Adenosine + H2O <=> Inosine + Ammonia (R01560, EC 3.5.4.4). Catalysed by purine-nucleoside/S-methyl-5'-thioadenosine phosphorylase / adenosine deaminase: yfiH (NCTC13071_02336).
(5) Inosine <=> Hypoxanthine. Inosine + Orthophosphate <=> Hypoxanthine + alpha-D-Ribose 1-phosphate (R01863, EC 2.4.2.1). Catalysed by purine-nucleoside phosphorylase: punA (NCTC13071_01951); purine-nucleoside/S-methyl-5'-thioadenosine phosphorylase / adenosine deaminase: yfiH.
(6) Hypoxanthine => Xanthine. Reaction R01768 or R01769. No gene is listed for this step.
(7) Xanthine => Urate. Reaction R02103 or R02107. No gene is listed for this step.

Adenine ribonucleotide biosynthesis, IMP => ADP,ATP (module M00049, partly present):
(1) IMP => N6-(1,2-Dicarboxyethyl)-AMP. GTP + IMP + L-Aspartate <=> GDP + Orthophosphate + N6-(1,2-Dicarboxyethyl)-AMP (R01135, EC 6.3.4.4). Catalysed by adenylosuccinate synthase: purA (NCTC13071_01665).
(2) N6-(1,2-Dicarboxyethyl)-AMP => AMP. N6-(1,2-Dicarboxyethyl)-AMP <=> Fumarate + AMP (R01083, EC 4.3.2.2). Catalysed by adenylosuccinate lyase: purB.
(3) AMP <=> ADP. ATP + AMP <=> 2 ADP (R00127, EC 2.7.4.3). Catalysed by adenylate kinase: adk (NCTC13071_02334).
(4) ADP <=> ATP. Reaction R00331. No gene is listed for this step.

Guanine ribonucleotide degradation, GMP => Urate (module M00959, partly present):
(1) GMP => Guanosine. GMP + H2O <=> Guanosine + Orthophosphate (R01227, EC 3.1.3.5). Catalysed by 5'-nucleotidase: yfkN_3; 5'/3'-nucleotidase: surE.
(2) Guanosine <=> Guanine. Guanosine + Orthophosphate <=> Guanine + alpha-D-Ribose 1-phosphate (R02147, EC 2.4.2.1). Catalysed by purine-nucleoside phosphorylase: punA; purine-nucleoside/S-methyl-5'-thioadenosine phosphorylase / adenosine deaminase: yfiH.
(3) Guanine => Xanthine. Reaction R01676. No gene is listed for this step.
(4) Xanthine => Urate. Reaction R02103 or R02107. No gene is listed for this step.

Further reactions:
* D-Ribose 5-phosphate => 5-Phospho-alpha-D-ribose 1-diphosphate. ATP + D-Ribose 5-phosphate <=> AMP + 5-Phospho-alpha-D-ribose 1-diphosphate (R01049, EC 2.7.6.1). Catalysed by ribose-phosphate pyrophosphokinase: prs (NCTC13071_01044).
* 1-(5'-Phosphoribosyl)-5-amino-4-imidazolecarboxamide <=> 5-Amino-4-imidazolecarboxyamide. 1-(5'-Phosphoribosyl)-5-amino-4-imidazolecarboxamide + Diphosphate <=> 5-Amino-4-imidazolecarboxyamide + 5-Phospho-alpha-D-ribose 1-diphosphate (R04378, EC 2.4.2.7). Catalysed by adenine phosphoribosyltransferase: apt (NCTC13071_00509).
* Hypoxanthine => IMP. IMP + Diphosphate <=> Hypoxanthine + 5-Phospho-alpha-D-ribose 1-diphosphate (R01132, EC 2.4.2.8). Catalysed by hypoxanthine phosphoribosyltransferase: hpt (NCTC13071_02333).
* Adenine <=> Deoxyadenosine. Deoxyadenosine + Orthophosphate <=> Adenine + 2-Deoxy-D-ribose 1-phosphate (R02557, EC 2.4.2.1). Catalysed by purine-nucleoside phosphorylase: punA.
* Deoxyadenosine => dAMP. ATP + Deoxyadenosine <=> ADP + dAMP (R02089, EC 2.7.1.76). Catalysed by deoxyadenosine/deoxycytidine kinase: dck_1 (NCTC13071_02384), dck_2 (NCTC13071_02385).
* dAMP <=> dADP. ATP + dAMP <=> ADP + dADP (R01547, EC 2.7.4.3). Catalysed by adenylate kinase: adk.
* dAMP <=> Deoxyadenosine. dAMP + H2O <=> Deoxyadenosine + Orthophosphate (R02088, EC 3.1.3.5). Catalysed by 5'-nucleotidase: yfkN_3; 5'/3'-nucleotidase: surE.
* Deoxyinosine <=> Hypoxanthine. Deoxyinosine + Orthophosphate <=> Hypoxanthine + 2-Deoxy-D-ribose 1-phosphate (R02748, EC 2.4.2.1). Catalysed by purine-nucleoside phosphorylase: punA.
* AMP <=> Adenine. AMP + Diphosphate <=> Adenine + 5-Phospho-alpha-D-ribose 1-diphosphate (R00190, EC 2.4.2.7). Catalysed by adenine phosphoribosyltransferase: apt.
* Adenosine <=> Adenine. Adenosine + Orthophosphate <=> Adenine + alpha-D-Ribose 1-phosphate (R01561, EC 2.4.2.1). Catalysed by purine-nucleoside phosphorylase: punA; purine-nucleoside/S-methyl-5'-thioadenosine phosphorylase / adenosine deaminase: yfiH.
* Xanthine => Xanthosine 5'-phosphate. Xanthosine 5'-phosphate + Diphosphate <=> Xanthine + 5-Phospho-alpha-D-ribose 1-diphosphate (R02142, EC 2.4.2.8). Catalysed by hypoxanthine phosphoribosyltransferase: hpt.
* Xanthosine 5'-phosphate => Xanthosine. Xanthosine 5'-phosphate + H2O <=> Xanthosine + Orthophosphate (R02719, EC 3.1.3.5). Catalysed by 5'-nucleotidase: yfkN_3; 5'/3'-nucleotidase: surE.
* Xanthosine <=> Xanthine. Xanthosine + Orthophosphate <=> Xanthine + alpha-D-Ribose 1-phosphate (R02297, EC 2.4.2.1). Catalysed by purine-nucleoside phosphorylase: punA.
* ADP => dADP. dADP + Thioredoxin disulfide + H2O <=> Thioredoxin + ADP (R02017, EC 1.17.4.1). Catalysed by ribonucleoside-diphosphate reductase alpha chain: nrdE (NCTC13071_02247).
* ATP => dATP. ATP + Formate <=> dATP + CO2 + H2O (R11634, EC 1.1.98.6). Catalysed by ribonucleoside-triphosphate reductase (formate): nrdD (NCTC13071_02748).
* Guanine => GMP. GMP + Diphosphate <=> Guanine + 5-Phospho-alpha-D-ribose 1-diphosphate (R01229, EC 2.4.2.8). Catalysed by hypoxanthine phosphoribosyltransferase: hpt.
* GDP => dGDP. dGDP + Thioredoxin disulfide + H2O <=> GDP + Thioredoxin (R02019, EC 1.17.4.1). Catalysed by ribonucleoside-diphosphate reductase alpha chain: nrdE.
* dGTP => dGMP. dGTP + H2O <=> dGMP + Diphosphate (R01855, EC 3.6.1.-). Catalysed by XTP/dITP diphosphohydrolase: NCTC13071_00775.
* dGMP <=> Deoxyguanosine. dGMP + H2O <=> Deoxyguanosine + Orthophosphate (R01968, EC 3.1.3.5). Catalysed by 5'-nucleotidase: yfkN_3; 5'/3'-nucleotidase: surE.
* dGMP <=> dGDP. ATP + dGMP <=> ADP + dGDP (R02090, EC 2.7.4.8). Catalysed by guanylate kinase: gmk.
* N6-Succino-2-amino-2'-deoxyadenylate => dZMP. N6-Succino-2-amino-2'-deoxyadenylate <=> dZMP + Fumarate (R12851, EC 4.3.2.2). Catalysed by adenylosuccinate lyase: purB.
* dZMP => dZDP. dZMP + ATP <=> dZDP + ADP (R12852, EC 2.7.4.8). Catalysed by guanylate kinase: gmk.
* Deoxyguanosine <=> Guanine. Deoxyguanosine + Orthophosphate <=> Guanine + 2-Deoxy-D-ribose 1-phosphate (R01969, EC 2.4.2.1). Catalysed by purine-nucleoside phosphorylase: punA.
* dGTP => Deoxyguanosine. dGTP + H2O <=> Deoxyguanosine + Triphosphate (R01856, EC 3.1.5.1). Catalysed by dGTPase: dgt (NCTC13071_02577).
* GTP => Guanosine 3'-diphosphate 5'-triphosphate. ATP + GTP <=> AMP + Guanosine 3'-diphosphate 5'-triphosphate (R00429, EC 2.7.6.5). Catalysed by GTP diphosphokinase / guanosine-3',5'-bis(diphosphate) 3'-diphosphatase: spoT_1 (NCTC13071_00164), spoT_2 (NCTC13071_01126).
* Guanosine 3',5'-bis(diphosphate) <=> GDP. Guanosine 3',5'-bis(diphosphate) + H2O <=> GDP + Diphosphate (R00336, EC 3.1.7.2). Catalysed by GTP diphosphokinase / guanosine-3',5'-bis(diphosphate) 3'-diphosphatase: spoT_1, spoT_2.
* GTP => dGTP. GTP + Formate <=> dGTP + CO2 + H2O (R11633, EC 1.1.98.6). Catalysed by ribonucleoside-triphosphate reductase (formate): nrdD.
* ITP => IMP. ITP + H2O <=> IMP + Diphosphate (R00720, EC 3.6.1.66). Catalysed by XTP/dITP diphosphohydrolase: NCTC13071_00775.
* alpha-D-Ribose 1-phosphate <=> D-Ribose 5-phosphate (R01057, EC 5.4.2.2). Catalysed by phosphoglucomutase: pgcA (NCTC13071_01484).
* XTP => Xanthosine 5'-phosphate. XTP + H2O <=> Xanthosine 5'-phosphate + Diphosphate (R02720, EC 3.6.1.66). Catalysed by XTP/dITP diphosphohydrolase: NCTC13071_00775.
* dITP => 2'-Deoxyinosine 5'-phosphate. dITP + H2O <=> 2'-Deoxyinosine 5'-phosphate + Diphosphate (R03531, EC 3.6.1.66). Catalysed by XTP/dITP diphosphohydrolase: NCTC13071_00775.
* 2',3'-Cyclic AMP => 3'-AMP. 2',3'-Cyclic AMP + H2O <=> 3'-AMP (R03537, EC 3.1.4.16). Catalysed by 2',3'-cyclic-nucleotide 2'-phosphodiesterase / 3'-nucleotidase: yfkN_1 (NCTC13071_01418), yfkN_2 (NCTC13071_01716).
* 3'-AMP => Adenosine. 3'-AMP + H2O <=> Adenosine + Orthophosphate (R01562, EC 3.1.3.6). Catalysed by 2',3'-cyclic-nucleotide 2'-phosphodiesterase / 3'-nucleotidase: yfkN_1, yfkN_2; 5'/3'-nucleotidase: surE.
* 2',3'-Cyclic GMP => Guanosine 3'-phosphate. 2',3'-Cyclic GMP + H2O <=> Guanosine 3'-phosphate (R05135, EC 3.1.4.16). Catalysed by 2',3'-cyclic-nucleotide 2'-phosphodiesterase / 3'-nucleotidase: yfkN_1, yfkN_2.
* Guanosine 3'-phosphate => Guanosine. Guanosine 3'-phosphate + H2O <=> Guanosine + Orthophosphate (R02148, EC 3.1.3.6). Catalysed by 2',3'-cyclic-nucleotide 2'-phosphodiesterase / 3'-nucleotidase: yfkN_1, yfkN_2; 5'/3'-nucleotidase: surE.

Compounds on the reference map, across all species:
ATP; ADP; CO2; Ammonia; AMP; GDP; Glycine; DNA; GTP; RNA; Glyoxylate; 3'-Phosphoadenylyl sulfate; Adenosine 3',5'-bisphosphate; Sulfate; L-Glutamine; ITP; Urea; IDP; D-Ribose 5-phosphate; 5-Phospho-alpha-D-ribose 1-diphosphate; IMP; dATP; GMP; Adenine; Carbamoyl phosphate; dADP; Oxalate; Adenosine; Adenylyl sulfate; Guanine; Hypoxanthine; dGTP; HCO3-; Inosine; ADP-ribose; Deoxyguanosine; dAMP; dGDP; dGMP; Urate; Xanthine; Guanosine; Allantoate; Deoxyadenosine; 3',5'-Cyclic AMP; (S)-Ureidoglycolate; alpha-D-Ribose 1-phosphate; Xanthosine 5'-phosphate; XTP; Oxalureate; 3',5'-Cyclic GMP; Guanosine 3',5'-bis(diphosphate); P1,P4-Bis(5'-adenosyl)tetraphosphate; P1,P4-Bis(5'-guanosyl) tetraphosphate; dIDP; dITP; 3'-AMP; Oxamate; Xanthosine; (S)-Ureidoglycine; (R)(-)-Allantoin; (S)-Allantoin; 2',3'-Cyclic AMP; N-Formiminoglycine; 5-Phosphoribosylamine; Aminoimidazole ribotide; Adenosine tetraphosphate; Inosine 5'-tetraphosphate; N6-(1,2-Dicarboxyethyl)-AMP; 5'-Phosphoribosylglycinamide; 5-Amino-4-imidazolecarboxyamide; 5'-Phosphoribosyl-N-formylglycinamide; P1,P4-Bis(5'-xanthosyl) tetraphosphate; Guanosine 3'-diphosphate 5'-triphosphate; 2-(Formamido)-N1-(5'-phosphoribosyl)acetamidine; 1-(5'-Phosphoribosyl)-5-amino-4-imidazolecarboxamide; 1-(5'-Phosphoribosyl)-5-formamido-4-imidazolecarboxamide; 1-(5-Phospho-D-ribosyl)-5-amino-4-imidazolecarboxylate; 1-(5'-Phosphoribosyl)-5-amino-4-(N-succinocarboxamide)-imidazole; 5-Aminoimidazole; Deoxyinosine; Urate-3-ribonucleoside; 5-Ureido-4-imidazole carboxylate; 5-Amino-4-imidazole carboxylate; Acetyl adenylate; Guanosine 3'-phosphate; 2',3'-Cyclic GMP; Imidazolone; 2'-Deoxyinosine 5'-phosphate; P1,P3-Bis(5'-adenosyl) triphosphate; 5'-Benzoylphosphoadenosine; 5'-Butyrylphosphoinosine; 5-Hydroxyisourate; 5-Hydroxy-2-oxo-4-ureido-2,5-dihydro-1H-imidazole-5-carboxylate; 5-Carboxyamino-1-(5-phospho-D-ribosyl)imidazole; N6-Succino-2-amino-2'-deoxyadenylate; dZMP; dZDP; dZTP; 8-Hydroxyadenine; 2,8-Dihydroxyadenine

Modules complete in this genome:
* PRPP biosynthesis, ribose-5P => PRPP (M00005)

Related pathways:
* Pentose phosphate pathway; Arginine biosynthesis; Alanine, aspartate and glutamate metabolism; Glycine, serine and threonine metabolism; Glyoxylate and dicarboxylate metabolism; Thiamine metabolism; Riboflavin metabolism; Folate biosynthesis
